A KEGG organism pathway
Organism: Zygosaccharomyces rouxii (Eukaryotes > Fungi > Ascomycetes > Saccharomycetes)
Derived from the reference map by orthology, which does not show that the pathway is active here.

## Reaction sequence 1
Step 1: alpha-D-Glucose => alpha-D-Glucose 6-phosphate. ATP + alpha-D-Glucose <=> ADP + alpha-D-Glucose 6-phosphate (R01786, EC 2.7.1.1). Catalysed by hexokinase: ZYRO0B14520g, ZYRO0E09878g, ZYRO0F17864g.
Step 2: alpha-D-Glucose 6-phosphate <=> D-Fructose 6-phosphate (R13199, EC 5.3.1.9). Catalysed by glucose-6-phosphate isomerase: ZYRO0A13046g.
Step 3: D-Fructose 6-phosphate => D-Fructose 1,6-bisphosphate. ATP + D-Fructose 6-phosphate <=> ADP + D-Fructose 1,6-bisphosphate (R00756, EC 2.7.1.11). Catalysed by 6-phosphofructokinase 1: ZYRO0B08140g, ZYRO0D09130g.
Step 4: D-Fructose 1,6-bisphosphate <=> Glycerone phosphate + D-Glyceraldehyde 3-phosphate (R01068, EC 4.1.2.13). Catalysed by fructose-bisphosphate aldolase, class II: ZYRO0E06556g.
Step 5: Glycerone phosphate <=> D-Glyceraldehyde 3-phosphate. D-Glyceraldehyde 3-phosphate <=> Glycerone phosphate (R01015, EC 5.3.1.1). Catalysed by triosephosphate isomerase (TIM): ZYRO0G12408g.
Step 6: D-Glyceraldehyde 3-phosphate <=> 3-Phospho-D-glyceroyl phosphate. D-Glyceraldehyde 3-phosphate + Orthophosphate + NAD+ <=> 3-Phospho-D-glyceroyl phosphate + NADH + H+ (R01061, EC 1.2.1.12). Catalysed by glyceraldehyde 3-phosphate dehydrogenase (phosphorylating): ZYRO0G12012g.
Step 7: 3-Phospho-D-glyceroyl phosphate <=> 3-Phospho-D-glycerate. ATP + 3-Phospho-D-glycerate <=> ADP + 3-Phospho-D-glyceroyl phosphate (R01512, EC 2.7.2.3). Catalysed by phosphoglycerate kinase: ZYRO0E04070g.
Step 8: 3-Phospho-D-glycerate <=> 2-Phospho-D-glycerate. 2-Phospho-D-glycerate <=> 3-Phospho-D-glycerate (R01518, EC 5.4.2.11). Catalysed by 2,3-bisphosphoglycerate-dependent phosphoglycerate mutase: ZYRO0A05324g, ZYRO0C10824g.
Step 9: 2-Phospho-D-glycerate <=> Phosphoenolpyruvate. 2-Phospho-D-glycerate <=> Phosphoenolpyruvate + H2O (R00658, EC 4.2.1.11). Catalysed by enolase 1/2/3: ZYRO0C11814g.
Step 10: Phosphoenolpyruvate => Pyruvate. ATP + Pyruvate <=> ADP + Phosphoenolpyruvate (R00200, EC 2.7.1.40). Catalysed by pyruvate kinase: ZYRO0D04686g.

## Reaction sequence 2
Step 1: Oxaloacetate => Phosphoenolpyruvate. ATP + Oxaloacetate <=> ADP + Phosphoenolpyruvate + CO2 (R00341, EC 4.1.1.49). Catalysed by phosphoenolpyruvate carboxykinase (ATP): ZYRO0B16456g.
Step 2: Phosphoenolpyruvate <=> 2-Phospho-D-glycerate. Reaction R00658 (ZYRO0C11814g), as in step 9 of reaction sequence 1.
Step 3: 2-Phospho-D-glycerate <=> 3-Phospho-D-glycerate. Reaction R01518 (ZYRO0A05324g, ZYRO0C10824g), as in step 8 of reaction sequence 1.
Step 4: 3-Phospho-D-glycerate <=> 3-Phospho-D-glyceroyl phosphate. Reaction R01512 (ZYRO0E04070g), as in step 7 of reaction sequence 1.
Step 5: 3-Phospho-D-glyceroyl phosphate <=> D-Glyceraldehyde 3-phosphate. Reaction R01061 (ZYRO0G12012g), as in step 6 of reaction sequence 1.
Step 6: D-Glyceraldehyde 3-phosphate <=> Glycerone phosphate. Reaction R01015 (ZYRO0G12408g), as in step 5 of reaction sequence 1.
Step 7: Glycerone phosphate + D-Glyceraldehyde 3-phosphate <=> D-Fructose 1,6-bisphosphate. Reaction R01068 (ZYRO0E06556g), as in step 4 of reaction sequence 1.
Step 8: D-Fructose 1,6-bisphosphate => D-Fructose 6-phosphate. D-Fructose 1,6-bisphosphate + H2O <=> D-Fructose 6-phosphate + Orthophosphate (R00762, EC 3.1.3.11). Catalysed by fructose-1,6-bisphosphatase I: ZYRO0B07304g.

## Reaction sequence 3
Step 1: Pyruvate + Thiamin diphosphate => 2-(alpha-Hydroxyethyl)thiamine diphosphate. Pyruvate + Thiamin diphosphate <=> 2-(alpha-Hydroxyethyl)thiamine diphosphate + CO2 (R00014, EC 1.2.4.1, 4.1.1.1). Catalysed by pyruvate dehydrogenase E1 component subunit alpha: ZYRO0C02024g; pyruvate dehydrogenase E1 component subunit beta: ZYRO0A09196g; pyruvate decarboxylase: ZYRO0A08426g, ZYRO0F01606g.
Step 2: 2-(alpha-Hydroxyethyl)thiamine diphosphate + Enzyme N6-(lipoyl)lysine <=> [Dihydrolipoyllysine-residue acetyltransferase] S-acetyldihydrolipoyllysine + Thiamin diphosphate (R03270, EC 1.2.4.1). Catalysed by pyruvate dehydrogenase E1 component subunit alpha: ZYRO0C02024g; pyruvate dehydrogenase E1 component subunit beta: ZYRO0A09196g.
Step 3: [Dihydrolipoyllysine-residue acetyltransferase] S-acetyldihydrolipoyllysine <=> Acetyl-CoA + Enzyme N6-(dihydrolipoyl)lysine. Acetyl-CoA + Enzyme N6-(dihydrolipoyl)lysine <=> CoA + [Dihydrolipoyllysine-residue acetyltransferase] S-acetyldihydrolipoyllysine (R02569, EC 2.3.1.12). Catalysed by pyruvate dehydrogenase E2 component (dihydrolipoyllysine-residue acetyltransferase): ZYRO0A01144g.
- Alternative to steps 1-3: Pyruvate => Acetyl-CoA. Pyruvate + CoA + NAD+ <=> Acetyl-CoA + CO2 + NADH + H+ (R00209, EC 1.2.1.104). Catalysed by pyruvate dehydrogenase E1 component subunit alpha: ZYRO0C02024g; pyruvate dehydrogenase E1 component subunit beta: ZYRO0A09196g; dihydrolipoyl dehydrogenase: ZYRO0F03542g; pyruvate dehydrogenase E2 component (dihydrolipoyllysine-residue acetyltransferase): ZYRO0A01144g.
Step 4: Enzyme N6-(dihydrolipoyl)lysine <=> Enzyme N6-(lipoyl)lysine. Enzyme N6-(dihydrolipoyl)lysine + NAD+ <=> Enzyme N6-(lipoyl)lysine + NADH + H+ (R07618, EC 1.8.1.4). Catalysed by dihydrolipoyl dehydrogenase: ZYRO0F03542g.

## Further reactions
- alpha-D-Glucose <=> beta-D-Glucose (R01602, EC 5.1.3.3). Catalysed by aldose 1-epimerase: ZYRO0A04158g.
- beta-D-Glucose => beta-D-Glucose 6-phosphate. ATP + beta-D-Glucose <=> ADP + beta-D-Glucose 6-phosphate (R01600, EC 2.7.1.1). Catalysed by hexokinase: ZYRO0B14520g, ZYRO0E09878g, ZYRO0F17864g.
- alpha-D-Glucose 6-phosphate <=> beta-D-Glucose 6-phosphate (R02739, EC 5.1.3.15, 5.3.1.9). Catalysed by glucose-6-phosphate 1-epimerase: ZYRO0G02794g; glucose-6-phosphate isomerase: ZYRO0A13046g.
- alpha-D-Glucose 6-phosphate <=> beta-D-Fructose 6-phosphate (R02740, EC 5.3.1.9). Catalysed by glucose-6-phosphate isomerase: ZYRO0A13046g.
- Acetate => Acetyl-CoA. ATP + Acetate + CoA <=> AMP + Diphosphate + Acetyl-CoA (R00235, EC 6.2.1.1). Catalysed by acetyl-CoA synthetase: ZYRO0C00682g, ZYRO0F14410g.
- 2-(alpha-Hydroxyethyl)thiamine diphosphate => Acetaldehyde. Acetaldehyde + Thiamin diphosphate <=> 2-(alpha-Hydroxyethyl)thiamine diphosphate (R00755, EC 4.1.1.1). Catalysed by pyruvate decarboxylase: ZYRO0A08426g, ZYRO0F01606g.
- Acetaldehyde <=> Acetate. Acetaldehyde + NAD+ + H2O <=> Acetate + NADH + H+ (R00710, EC 1.2.1.3). Catalysed by aldehyde dehydrogenase (NAD+): ZYRO0A07216g, ZYRO0A07238g, ZYRO0C00484g, ZYRO0C08646g.
- Ethanol <=> Acetaldehyde. Ethanol + NADP+ <=> Acetaldehyde + NADPH + H+ (R00746, EC 1.1.1.2). Catalysed by alcohol dehydrogenase (NADP+): ZYRO0G10318g.
- Ethanol <=> Acetaldehyde. Ethanol + NAD+ <=> Acetaldehyde + NADH + H+ (R00754, EC 1.1.1.1). Catalysed by S-(hydroxymethyl)glutathione dehydrogenase / alcohol dehydrogenase: ZYRO0F11704g; alcohol dehydrogenase, propanol-preferring: ZYRO0B05940g, ZYRO0C12562g, ZYRO0G03388g, ZYRO0G03410g.
- D-Glucose 1-phosphate <=> alpha-D-Glucose 6-phosphate (R00959, EC 5.4.2.2). Catalysed by phosphoglucomutase: ZYRO0G02508g, ZYRO0G14190g.

## Compounds on the reference map, across all species
Pyruvate; Acetyl-CoA; D-Glucose; Acetate; Oxaloacetate; Thiamin diphosphate; Phosphoenolpyruvate; Acetaldehyde; D-Fructose 6-phosphate; D-Glucose 1-phosphate; Glycerone phosphate; D-Glyceraldehyde 3-phosphate; (S)-Lactate; 3-Phospho-D-glycerate; beta-D-Glucose; 3-Phospho-D-glyceroyl phosphate; alpha-D-Glucose; D-Fructose 1,6-bisphosphate; Ethanol; 2-Phospho-D-glycerate; alpha-D-Glucose 6-phosphate; 2,3-Bisphospho-D-glycerate; beta-D-Glucose 6-phosphate; Salicin; 2-(alpha-Hydroxyethyl)thiamine diphosphate; Arbutin; Arbutin 6-phosphate; Salicin 6-phosphate; Enzyme N6-(lipoyl)lysine; Enzyme N6-(dihydrolipoyl)lysine; [Dihydrolipoyllysine-residue acetyltransferase] S-acetyldihydrolipoyllysine

The pathway described above: Glycolysis / Gluconeogenesis - Zygosaccharomyces rouxii
KEGG pathway zro00010
Class: Metabolism > Carbohydrate metabolism

Glycolysis is the process of converting glucose into pyruvate and generating small amounts of ATP (energy) and NADH (reducing power). It is a central pathway that produces important precursor metabolites: six-carbon compounds of glucose-6P and fructose-6P and three-carbon compounds of glycerone-P, glyceraldehyde-3P, glycerate-3P, phosphoenolpyruvate, and pyruvate. Acetyl-CoA, another important precursor metabolite, is produced by oxidative decarboxylation of pyruvate. When the enzyme genes of this pathway are examined in completely sequenced genomes, the reaction steps of three-carbon compounds from glycerone-P to pyruvate form a conserved core module, which is found in almost all organisms and which sometimes contains operon structures in bacterial genomes. Gluconeogenesis is a synthesis pathway of glucose from noncarbohydrate precursors. It is essentially a reversal of glycolysis with minor variations of alternative paths.

## Modules complete in this genome
- Glycolysis, core module involving three-carbon compounds (M00002)
- Gluconeogenesis, oxaloacetate => fructose-6P (M00003)
- Glycolysis (Embden-Meyerhof pathway), glucose => pyruvate (M00001)
- Pyruvate oxidation, pyruvate => acetyl-CoA (M00307)

## Related pathways
- Citrate cycle (TCA cycle); Pentose phosphate pathway; Starch and sucrose metabolism; Pyruvate metabolism; Propanoate metabolism; Carbon fixation by Calvin cycle
